Carbohydrate metabolism > nucleotide sugar biosynthesis > GDP-L-fucose biosynthesis > de novo biosynthesis
Solanum lycopersicum, MapMan bin assignment (MapMan store resource 539)

Identifier: 3.13.2.1
Parent bin: Carbohydrate metabolism > nucleotide sugar biosynthesis > GDP-L-fucose biosynthesis
Child terms with annotated genes: Carbohydrate metabolism > nucleotide sugar biosynthesis > GDP-L-fucose biosynthesis > de novo biosynthesis > GDP-D-mannose 4,6-dehydratase (MUR1) (2); Carbohydrate metabolism > nucleotide sugar biosynthesis > GDP-L-fucose biosynthesis > de novo biosynthesis > GDP-L-fucose synthase (1)

Carbohydrate metabolism > nucleotide sugar biosynthesis > GDP-L-fucose biosynthesis > de novo biosynthesis > GDP-D-mannose 4,6-dehydratase (MUR1) (2):
LOC101266709 LOC101255354

Carbohydrate metabolism > nucleotide sugar biosynthesis > GDP-L-fucose biosynthesis > de novo biosynthesis > GDP-L-fucose synthase (1):
LOC101253202
